Protein lipoylation via endogenous pathway in Anisakis simplex

Class: Protein modification. Proteins placed by automatic annotation (unreviewed entries).

Sub-pathway: protein N(6)-(lipoyl)lysine from octanoyl-[acyl-carrier-protein]
Step 1 of 2: lipoyl(octanoyl) transferase (EC 2.3.1.181). Genes: ASIM_LOCUS18083 (A0A0M3KCI5)
  octanoyl-[ACP] + L-lysyl-[protein] = N(6)-octanoyl-L-lysyl-[protein] + holo-[ACP] + H(+) [RHEA:17665]
Step 2 of 2: lipoyl synthase (EC 2.8.1.8). Genes: ASIM_LOCUS10904 (A0A158PN96)
  [[Fe-S] cluster scaffold protein carrying a second [4Fe-4S](2+) cluster] + N(6)-octanoyl-L-lysyl-[protein] + 2 oxidized [2Fe-2S]-[ferredoxin] + 2 S-adenosyl-L-methionine + 4 H(+) = [[Fe-S] cluster scaffold protein] + N(6)-[(R)-dihydrolipoyl]-L-lysyl-[protein] + 4 Fe(3+) + 2 hydrogen sulfide + 2 5'-deoxyadenosine + 2 L-methionine + 2 reduced [2Fe-2S]-[ferredoxin] [RHEA:16585]
